Organism: Davidia involucrata
Source: MapMan bin assignment (PLAZA 5.0)

Genes assigned to this bin (2):
- Dinv24721
- Dinv38776

MapMan bin: Chromatin organisation > nucleosome remodeling > other chromatin remodeling activities > SMARCAL1-like group > chromatin remodeling factor (SMARCAL1)
Identifier: 12.4.8.4.1
Parent bin: Chromatin organisation > nucleosome remodeling > other chromatin remodeling activities > SMARCAL1-like group
